Molybdopterin biosynthesis in marine gamma proteobacterium HTCC2143

Class: Cofactor biosynthesis. Proteins placed by automatic annotation (unreviewed entries).

Member: molybdopterin synthase (EC 2.8.1.12). Genes: GP2143_03783 (A0YDA8)
  2 [molybdopterin-synthase sulfur-carrier protein]-C-terminal-Gly-aminoethanethioate + cyclic pyranopterin phosphate + H2O = molybdopterin + 2 [molybdopterin-synthase sulfur-carrier protein]-C-terminal Gly-Gly + 2 H(+) [RHEA:26333]
Member: molybdopterin molybdotransferase (EC 2.10.1.1). Genes: GP2143_01335 (A0YGK5)
  adenylyl-molybdopterin + molybdate = Mo-molybdopterin + AMP + H(+) [RHEA:35047]
Member: cyclic pyranopterin monophosphate synthase (EC 4.6.1.17). Genes: moaC (GP2143_03773, A0YDA6)
  (8S)-3',8-cyclo-7,8-dihydroguanosine 5'-triphosphate = cyclic pyranopterin phosphate + diphosphate [RHEA:49580]
Other members. Genes: GP2143_01340 (A0YGK6)
